# Secondary metabolism > terpenoids > terpene biosynthesis > isopentenyl phosphate kinase

Organism: Davidia involucrata
Source: MapMan bin assignment (PLAZA 5.0)

Genes assigned to this bin (1):
- Dinv16695

Identifier: 9.1.4.1
Parent bin: Secondary metabolism > terpenoids > terpene biosynthesis
